RNA biosynthesis > transcriptional regulation > transcriptional co-activator (BET/GTE)
Manihot esculenta, MapMan bin assignment (MapMan store resource 540)

Identifier: 15.5.52
Parent bin: RNA biosynthesis > transcriptional regulation

Genes assigned to this bin (10):
- LOC110599616 (transcription factor GTE8)
- LOC110601161 (transcription factor GTE3, chloroplastic)
- LOC110601443 (transcription factor GTE8)
- LOC110601993 (transcription factor GTE12)
- LOC110604591 (transcription factor GTE12)
- LOC110617595 (transcription factor GTE10)
- LOC110618410 (transcription factor GTE6)
- LOC110624039 (transcription factor GTE7)
- LOC110627936 (transcription factor GTE4)
- LOC110629737 (transcription factor GTE4)
